EMBL GEMs Oceanicoccus sagamiensis NBRC 107125: Amino Acid Metabolism
Organism: Oceanicoccus sagamiensis NBRC 107125
3 reactions and 3 genes.
The model file names no subsystems; reactions are grouped by the subsystem or pathway that their identifiers have in BiGG, VMH, KEGG or MetaCyc, so a group may be only a fragment of its pathway.

- L-Alanine + H2O + NAD+ => H+ + NADH + Ammonium + Pyruvate in the cytosol. L-alanine dehydrogenase (EC 1.4.1.1), encoded by WP_085756848.1.
- N2-Acetyl-L-ornithine + L-Glutamate <=> N-Acetyl-L-glutamate + Ornithine in the cytosol. Ornithine transacetylase (EC 2.3.1.35), encoded by WP_085758883.1.
- L-Homoserine + O-Phospho-L-serine => O-Phospho-L-homoserine + L-Serine in the cytosol. Phosphoserine:homoserine phosphotransferase, encoded by WP_085757739.1.

Genes: WP_085756848.1, WP_085758883.1, WP_085757739.1